AGORA2 Parascardovia denticolens F0305: Vitamin B12 metabolism
Organism: Parascardovia denticolens F0305
6 reactions.
Reactions are grouped by the subsystem they have in other AGORA2 strains.

reaction | equation | compartment | EC | gene rule | PMID
CBIAT: Cobinamide adenyltransferase | ATP + Cobinamide + H+ <-> Adenosyl cobinamide + triphosphate(5-) | cytoplasm | 2.5.1.17 | - | -
ADOCBIK: Adenosyl cobinamide kinase | Adenosyl cobinamide + ATP -> Adenosyl cobinamide phosphate + ADP + H+ | cytoplasm | 2.7.1.156 | - | -
ACBIPGT: Adenosyl cobinamide phosphate guanyltransferase | Adenosyl cobinamide phosphate + GTP + H+ -> Adenosine-GDP-cobinamide + Diphosphate | cytoplasm | 2.7.1.156 | - | -
ADOCBLS: Adenosylcobalamin 5-phosphate synthase | Adenosine-GDP-cobinamide + N1-(alpha-D-ribosyl)-5,6-dimethylbenzimidazole -> Adenosylcobalamin + GMP + H+ | cytoplasm | 3.1.3.73 | - | -
CPPPGO2: Oxygen Independent coproporphyrinogen-III oxidase | 2 S-Adenosyl-L-methionine + Coproporphyrinogen III -> 2 CO2 + 2 5-Deoxyadenosine + 2 L-methionine + Protoporphyrinogen IX | cytoplasm | 1.3.99.22 | - | -
RZ5PP: alpha-ribazole 5-phosphate phosphatase | N1-(5-Phospho-alpha-D-ribosyl)-5,6-dimethylbenzimidazole + H2O -> phosphate + N1-(alpha-D-ribosyl)-5,6-dimethylbenzimidazole | cytoplasm | 3.1.3.- | - | -